AMP biosynthesis via de novo pathway in Pseudomonas bijieensis

Class: Purine metabolism. Proteins placed by automatic annotation (unreviewed entries).

Sub-pathway: AMP from IMP
Step 1 of 2: adenylosuccinate synthase (EC 6.3.4.4). Genes: purA (GN234_15310, A0A6N1CEG4)
  IMP + L-aspartate + GTP = N(6)-(1,2-dicarboxyethyl)-AMP + GDP + phosphate + 2 H(+) [RHEA:15753]
Step 2 of 2: adenylosuccinate lyase (EC 4.3.2.2). Genes: purB (GN234_29085, A0A6N1CKA6)
  (2S)-2-[5-amino-1-(5-phospho-beta-D-ribosyl)imidazole-4-carboxamido]succinate = 5-amino-1-(5-phospho-beta-D-ribosyl)imidazole-4-carboxamide + fumarate [RHEA:23920]
  N(6)-(1,2-dicarboxyethyl)-AMP = fumarate + AMP [RHEA:16853]
